# Protein biosynthesis > mRNA quality control > Exon Junction complex (EJC) > peripheral components

Organism: Dioscorea dumetorum
Source: MapMan bin assignment (PLAZA 5.0)

Protein biosynthesis > mRNA quality control > Exon Junction complex (EJC) > peripheral components > component RNPS1 (3):
- DDU739G0067
- DDU740G0001
- DDU741G0002

Protein biosynthesis > mRNA quality control > Exon Junction complex (EJC) > peripheral components > component PYM (1):
- DDU272G0566

Protein biosynthesis > mRNA quality control > Exon Junction complex (EJC) > peripheral components > component ACINUS (1):
DDU550G0742

Protein biosynthesis > mRNA quality control > Exon Junction complex (EJC) > peripheral components > component PININ (2):
DDU550G0531 DDU559G0039

Identifier: 17.3.1.2
Parent bin: Protein biosynthesis > mRNA quality control > Exon Junction complex (EJC)
Child terms with annotated genes: Protein biosynthesis > mRNA quality control > Exon Junction complex (EJC) > peripheral components > component RNPS1 (3); Protein biosynthesis > mRNA quality control > Exon Junction complex (EJC) > peripheral components > component PYM (1); Protein biosynthesis > mRNA quality control > Exon Junction complex (EJC) > peripheral components > component ACINUS (1); Protein biosynthesis > mRNA quality control > Exon Junction complex (EJC) > peripheral components > component PININ (2)
